Organism: Actinacidiphila glaucinigra. Proteins placed by automatic annotation (unreviewed entries).

Sub-pathway: carbamoyl phosphate from L-arginine
Step 1 of 2: arginine deiminase (EC 3.5.3.6). Genes: arcA (SAMN05216252_103351, A0A239C554)
  L-arginine + H2O = L-citrulline + NH4(+) [RHEA:19597]

Pathway: L-arginine degradation via ADI pathway (amino-acid degradation) in Actinacidiphila glaucinigra.
